Organism: Bugula neritina. Proteins placed by automatic annotation (unreviewed entries).

Member: aldose 1-epimerase (EC 5.1.3.3). Genes: EB796_021414 (A0A7J7J2H1), EB796_019849 (A0A7J7J740)
  alpha-D-glucose = beta-D-glucose [RHEA:10264]
  alpha-D-galactose = beta-D-galactose [RHEA:28675]
Member: UDP-glucose--hexose-1-phosphate uridylyltransferase (EC 2.7.7.12). Genes: EB796_022040 (A0A7J7J1G8)
  alpha-D-galactose 1-phosphate + UDP-alpha-D-glucose = alpha-D-glucose 1-phosphate + UDP-alpha-D-galactose [RHEA:13989]
Member: UDP-glucose 4-epimerase (EC 5.1.3.2); UDP-N-acetylglucosamine 4-epimerase (EC 5.1.3.7). Genes: EB796_019362 (A0A7J7J8H6)
  UDP-alpha-D-glucose = UDP-alpha-D-galactose [RHEA:22168]
  UDP-N-acetyl-alpha-D-glucosamine = UDP-N-acetyl-alpha-D-galactosamine [RHEA:20517]
Member: aldose 1-epimerase (EC 5.1.3.3). Genes: EB796_021415 (A0A7J7J3L1)
  alpha-D-galactose = beta-D-galactose [RHEA:28675]

Pathway: galactose metabolism (carbohydrate metabolism) in Bugula neritina.
